Metabolic network rhea_XANCP of Xanthomonas campestris pv. campestris (strain ATCC 33913 / DSM 3586 / NCPPB 528 / LMG 568 / P 25): one group of reactions.

- histidinol dehydrogenase: L-histidine + 2 NADH + 3 H(+) <=> L-histidinol + 2 NAD(+) + H2O [generic compartment 1]. Genes: XCC1809
- L-threonine 3-dehydrogenase: (2S)-2-amino-3-oxobutanoate + NADH + H(+) <=> NAD(+) + L-threonine [generic compartment 1]. Genes: XCC0945
- shikimate dehydrogenase (NADP(+)): NADP(+) + shikimate <=> NADPH + H(+) + 3-dehydroshikimate [generic compartment 1]. Genes: XCC3953
- 4-hydroxythreonine-4-phosphate dehydrogenase: 3-amino-2-oxopropyl phosphate + NADH + CO2 <=> NAD(+) + 4-(phosphooxy)-L-threonine [generic compartment 1]. Genes: XCC0792
- 3-isopropylmalate dehydrogenase: NADH + CO2 + 4-methyl-2-oxopentanoate <=> NAD(+) + (2R,3S)-3-isopropylmalate [generic compartment 1]. Genes: XCC3328
- ketol-acid reductoisomerase (NADP(+)): (2R,3R)-2,3-dihydroxy-3-methylpentanoate + NADP(+) <=> NADPH + H(+) + (S)-2-ethyl-2-hydroxy-3-oxobutanoate [generic compartment 1]. Genes: XCC3323
- 1-deoxy-D-xylulose-5-phosphate reductoisomerase: NADP(+) + 2-C-methyl-D-erythritol 4-phosphate <=> NADPH + H(+) + 1-deoxy-D-xylulose 5-phosphate [generic compartment 1]. Genes: XCC1367
- 2-alkyl-3-oxoalkanoate reductase: NADP(+) + a (2R,3S)-2-alkyl-3-hydroxyalkanoate <=> NADPH + an (R)-2-alkyl-3-oxoalkanoate [generic compartment 1]. Genes: XCC0219
- ketol-acid reductoisomerase (NADP(+)): (2S)-2-acetolactate + NADPH + H(+) <=> NADP(+) + (2R)-2,3-dihydroxy-3-methylbutanoate [generic compartment 1]. Genes: XCC3323
- choline dehydrogenase: AH2 + betaine aldehyde <=> A + choline [generic compartment 1]. Genes: XCC3404
- (S)-malate dehydrogenase (NAD(+), oxaloacetate-forming): NADH + H(+) + oxaloacetate <=> (S)-malate + NAD(+) [generic compartment 1]. Genes: XCC0928
- glycerol-3-phosphate dehydrogenase [NAD(P)(+)]: NADH + H(+) + dihydroxyacetone phosphate <=> NAD(+) + sn-glycerol 3-phosphate [generic compartment 1]. Genes: XCC0204
- glycerol-3-phosphate dehydrogenase [NAD(P)(+)]: NADP(+) + sn-glycerol 3-phosphate <=> NADPH + H(+) + dihydroxyacetone phosphate [generic compartment 1]. Genes: XCC0204

Group: Oxidoreductases: acting on the CH-OH group of donors (EC 1.1)
